MapMan bin: Vesicle trafficking > post-Golgi trafficking > vesicle tethering > RAB-GTPase activities > A-class RAB GTPase
Species: Aegilops tauschii
Database: MapMan bin assignment (PLAZA 5.0)
Identifier: 22.3.4.1.1
Parent bin: Vesicle trafficking > post-Golgi trafficking > vesicle tethering > RAB-GTPase activities

Genes assigned to this bin (17):
- AET1Gv20034200
- AET1Gv20333700
- AET1Gv20352400
- AET1Gv20952800
- AET2Gv20314700
- AET3Gv20595700
- AET3Gv20684000
- AET3Gv20818400
- AET5Gv20436200
- AET5Gv20457700
- AET5Gv20727500
- AET5Gv21118100
- AET5Gv21175400
- AET7Gv20628300
- AET7Gv20724000
- AET7Gv20912600
- AET7Gv20941400
